Formaldehyde degradation in Methylotenera oryzisoli

Class: One-carbon metabolism. Proteins placed by automatic annotation (unreviewed entries).

Sub-pathway: formate from formaldehyde (H(4)MPT route)
Step 3 of 5: methenyltetrahydromethanopterin cyclohydrolase (EC 3.5.4.27). Genes: mch (C3Y98_01865, A0A4Y9VUD4)
  5,10-methenyl-5,6,7,8-tetrahydromethanopterin + H2O = N(5)-formyl-5,6,7,8-tetrahydromethanopterin + H(+) [RHEA:19053]
Step 4 of 5: formylmethanofuran--tetrahydromethanopterin N-formyltransferase (EC 2.3.1.101). Genes: fhcD (C3Y98_07015, A0A4Y9VS58)
  N-formylmethanofuran + 5,6,7,8-tetrahydromethanopterin + H(+) = N(5)-formyl-5,6,7,8-tetrahydromethanopterin + methanofuran [RHEA:18061]
